Photosynthesis in Spirodela intermedia

Class: Energy metabolism. Proteins placed by automatic annotation (unreviewed entries).

Member: ferredoxin--NADP(+) reductase (EC 1.18.1.2). Genes: SI8410_06008845 (A0A7I8KK84), SI8410_11016024 (A0A7I8L6R9)
  2 reduced [2Fe-2S]-[ferredoxin] + NADP(+) + H(+) = 2 oxidized [2Fe-2S]-[ferredoxin] + NADPH [RHEA:20125]
